Pathway: altered ubiquitin/proteasome degradation pathway
Species: Pan paniscus
Database: Rat Genome Database Pathway Ontology annotations
Description: An ubiquitin/proteasome degradation pathway that deviates from what its normal course should be. Aberrations in the pathway have been implicated in a number of diseases. Examples include certain malignancies, disorders of the immune and inflammatory responses and neurodegeneration.
Identifier: PW:0000294
Parent terms: is a ubiquitin/proteasome degradation pathway; is a altered ubiquitin, ubiquitin-like degradation pathway
Evidence codes: ISO sequence orthology

Genes annotated directly (5):
- UBE2N (ubiquitin conjugating enzyme E2 N): ISO PMID:11020223
- UBE2G1 (ubiquitin conjugating enzyme E2 G1): ISO PMID:11020223
- UBE2D4 (ubiquitin conjugating enzyme E2 D4): ISO PMID:11020223
- UBE2D3 (ubiquitin conjugating enzyme E2 D3): ISO PMID:11020223
- UBE2I (ubiquitin conjugating enzyme E2 I): ISO PMID:11020223
